Pathway: Glyoxylate and dicarboxylate metabolism - Cereibacter sphaeroides KD131
KEGG pathway rsk00630
Organism: Cereibacter sphaeroides KD131 (Prokaryotes > Bacteria > Alphaproteobacteria > Cereibacter)
Genes are placed on KEGG's reference pathway by orthology. The organism may not use every step.
Class: Metabolism > Carbohydrate metabolism

Ethylmalonyl pathway (module M00373, complete in this genome):
1. Acetyl-CoA => Acetoacetyl-CoA. 2 Acetyl-CoA <=> CoA + Acetoacetyl-CoA (R00238, EC 2.3.1.9). Catalysed by acetyl-CoA C-acetyltransferase: RSKD131_0513, RSKD131_2104, RSKD131_2752, RSKD131_3358.
2. Acetoacetyl-CoA => (R)-3-Hydroxybutanoyl-CoA. (R)-3-Hydroxybutanoyl-CoA + NADP+ <=> Acetoacetyl-CoA + NADPH + H+ (R01977, EC 1.1.1.36). Catalysed by acetoacetyl-CoA reductase: RSKD131_2105.
3. (R)-3-Hydroxybutanoyl-CoA => Crotonoyl-CoA. (R)-3-Hydroxybutanoyl-CoA <=> Crotonoyl-CoA + H2O (R03027, EC 4.2.1.55). Catalysed by 3-hydroxybutyryl-CoA dehydratase: RSKD131_0627.
4. Crotonoyl-CoA => (2S)-Ethylmalonyl-CoA. (2S)-Ethylmalonyl-CoA + NADP+ <=> Crotonoyl-CoA + CO2 + NADPH + H+ (R09291, EC 1.3.1.85). Catalysed by crotonyl-CoA carboxylase/reductase: RSKD131_2352.
5. (2S)-Ethylmalonyl-CoA <=> (2R)-Ethylmalonyl-CoA (R09979, EC 5.1.99.1). Catalysed by methylmalonyl-CoA/ethylmalonyl-CoA epimerase: RSKD131_2174.
6. (2R)-Ethylmalonyl-CoA <=> (2S)-Methylsuccinyl-CoA (R09292, EC 5.4.99.63). Catalysed by ethylmalonyl-CoA mutase: RSKD131_2353.
7. (2S)-Methylsuccinyl-CoA => 2-Methylfumaryl-CoA. (2S)-Methylsuccinyl-CoA + Electron-transferring flavoprotein <=> 2-Methylfumaryl-CoA + Reduced electron-transferring flavoprotein (R09293, EC 1.3.8.12). Catalysed by (2S)-methylsuccinyl-CoA dehydrogenase: RSKD131_3079.
8. 2-Methylfumaryl-CoA => L-erythro-3-Methylmalyl-CoA. L-erythro-3-Methylmalyl-CoA <=> 2-Methylfumaryl-CoA + H2O (R05076, EC 4.2.1.148). Catalysed by 2-methylfumaryl-CoA hydratase: RSKD131_2365.
9. L-erythro-3-Methylmalyl-CoA => Propanoyl-CoA + Glyoxylate. Propanoyl-CoA + Glyoxylate <=> L-erythro-3-Methylmalyl-CoA (R00934, EC 4.1.3.24). Catalysed by malyl-CoA/(S)-citramalyl-CoA lyase: RSKD131_0071.
10. Glyoxylate <=> L-Malyl-CoA. L-Malyl-CoA <=> Acetyl-CoA + Glyoxylate (R00473, EC 4.1.3.24). Catalysed by malyl-CoA/(S)-citramalyl-CoA lyase: RSKD131_0071.
11. L-Malyl-CoA => (S)-Malate. L-Malyl-CoA + H2O <=> (S)-Malate + CoA (R10612, EC 3.1.2.30). Catalysed by (3S)-malyl-CoA thioesterase: RSKD131_2362.
12. From the product of step 9: Propanoyl-CoA => (S)-Methylmalonyl-CoA. ATP + Propanoyl-CoA + HCO3- <=> ADP + Orthophosphate + (S)-Methylmalonyl-CoA (R01859, EC 6.4.1.3). Catalysed by propionyl-CoA carboxylase alpha subunit: RSKD131_0505; propionyl-CoA carboxylase beta subunit: RSKD131_0500.
13. (S)-Methylmalonyl-CoA => (R)-Methylmalonyl-CoA. (R)-Methylmalonyl-CoA <=> (S)-Methylmalonyl-CoA (R02765, EC 5.1.99.1). Catalysed by methylmalonyl-CoA/ethylmalonyl-CoA epimerase: RSKD131_2174.
14. (R)-Methylmalonyl-CoA <=> Succinyl-CoA (R00833, EC 5.4.99.2). Catalysed by methylmalonyl-CoA mutase: RSKD131_0507.

Photorespiration (module M00532, partly present):
1. D-Ribulose 1,5-bisphosphate => 2-Phosphoglycolate + 3-Phospho-D-glycerate. D-Ribulose 1,5-bisphosphate + Oxygen <=> 3-Phospho-D-glycerate + 2-Phosphoglycolate (R03140, EC 4.1.1.39). Catalysed by ribulose-bisphosphate carboxylase large chain: RSKD131_2681, RSKD131_3446; ribulose-bisphosphate carboxylase small chain: RSKD131_2680.
2. 2-Phosphoglycolate => Glycolate. 2-Phosphoglycolate + H2O <=> Glycolate + Orthophosphate (R01334, EC 3.1.3.18). Catalysed by phosphoglycolate phosphatase: RSKD131_0819, RSKD131_1745, RSKD131_2677.
3. Glycolate + Oxygen <=> Glyoxylate + Hydrogen peroxide (R00475, EC 1.1.3.15). Catalysed by glycolate dehydrogenase FAD-linked subunit: RSKD131_2413; glycolate dehydrogenase FAD-binding subunit: RSKD131_2412; glycolate dehydrogenase iron-sulfur subunit: RSKD131_2411.
4. Hydrogen peroxide => Oxygen. 2 Hydrogen peroxide <=> Oxygen + 2 H2O (R00009, EC 1.11.1.6). Catalysed by catalase: RSKD131_0692, RSKD131_1085.
5. From the product of step 3: Glyoxylate + L-Glutamate => 2-Oxoglutarate + Glycine. Glycine + 2-Oxoglutarate <=> Glyoxylate + L-Glutamate (R00372, EC 2.6.1.44). Catalysed by alanine-glyoxylate transaminase / serine-glyoxylate transaminase / serine-pyruvate transaminase: RSKD131_1570.
Alternative to step 5: Glyoxylate => Glycine. L-Alanine + Glyoxylate <=> Pyruvate + Glycine (R00369, EC 2.6.1.44). Catalysed by alanine-glyoxylate transaminase / serine-glyoxylate transaminase / serine-pyruvate transaminase: RSKD131_1570.
6. Glycine => L-Serine. 5,10-Methylenetetrahydrofolate + Glycine + H2O <=> Tetrahydrofolate + L-Serine (R00945, EC 2.1.2.1). Catalysed by glycine hydroxymethyltransferase: RSKD131_2189.
7. L-Serine + Glyoxylate <=> Hydroxypyruvate + Glycine (R00588, EC 2.6.1.45). Catalysed by alanine-glyoxylate transaminase / serine-glyoxylate transaminase / serine-pyruvate transaminase: RSKD131_1570.
8. Hydroxypyruvate => D-Glycerate. D-Glycerate + NAD+ <=> Hydroxypyruvate + NADH + H+ (R01388, EC 1.1.1.26, 1.1.1.81). Catalysed by glyoxylate reductase: RSKD131_0635; glyoxylate/hydroxypyruvate reductase: RSKD131_3608. Alternatively: D-Glycerate + NADP+ <=> Hydroxypyruvate + NADPH + H+ (R01392, EC 1.1.1.79, 1.1.1.81). Catalysed by glyoxylate/hydroxypyruvate reductase: RSKD131_3608.
9. D-Glycerate => 3-Phospho-D-glycerate. Reaction R01514. No gene is listed for this step.
10. From the product of step 7: Glycine => Ammonia. Glycine + Tetrahydrofolate + NAD+ <=> 5,10-Methylenetetrahydrofolate + Ammonia + CO2 + NADH + H+ (R01221, EC 1.4.1.27). Catalysed by glycine cleavage system P protein (glycine dehydrogenase): RSKD131_0511; dihydrolipoyl dehydrogenase: RSKD131_1290, RSKD131_2354; glycine cleavage system T protein (aminomethyltransferase): RSKD131_0509; glycine cleavage system H protein: RSKD131_0510.

Methylaspartate cycle (module M00740, partly present):
1. Oxaloacetate + Acetyl-CoA <=> Citrate. Citrate + CoA <=> Acetyl-CoA + H2O + Oxaloacetate (R00351, EC 2.3.3.1). Catalysed by citrate synthase: RSKD131_0296.
2. Citrate <=> cis-Aconitate. Citrate <=> cis-Aconitate + H2O (R01325, EC 4.2.1.3). Catalysed by aconitate hydratase: RSKD131_0109.
3. cis-Aconitate <=> Isocitrate. Isocitrate <=> cis-Aconitate + H2O (R01900, EC 4.2.1.3). Catalysed by aconitate hydratase: RSKD131_0109.
4. Isocitrate => Oxalosuccinate. Isocitrate + NADP+ <=> Oxalosuccinate + NADPH + H+ (R01899, EC 1.1.1.42). Catalysed by isocitrate dehydrogenase: RSKD131_1778, RSKD131_2956.
5. Oxalosuccinate => 2-Oxoglutarate. Oxalosuccinate <=> 2-Oxoglutarate + CO2 (R00268, EC 1.1.1.42). Catalysed by isocitrate dehydrogenase: RSKD131_1778, RSKD131_2956.
6. 2-Oxoglutarate => L-Glutamate. L-Glutamate + NADP+ + H2O <=> 2-Oxoglutarate + Ammonia + NADPH + H+ (R00248, EC 1.4.1.3). Catalysed by glutamate dehydrogenase (NAD(P)+): RSKD131_1727.
7. L-Glutamate => L-threo-3-Methylaspartate. Reaction R00262. No gene is listed for this step.
8. L-threo-3-Methylaspartate => Mesaconate. Reaction R03696. No gene is listed for this step.
9. Mesaconate => 2-Methylfumaryl-CoA. Reaction R10904. No gene is listed for this step.
10. 2-Methylfumaryl-CoA => L-erythro-3-Methylmalyl-CoA. Reaction R05076 (RSKD131_2365), as in step 8 of module M00373.
11. L-erythro-3-Methylmalyl-CoA => Glyoxylate. Reaction R00934 (RSKD131_0071), as in step 9 of module M00373.
12. Glyoxylate + Acetyl-CoA <=> L-Malyl-CoA. Reaction R00473 (RSKD131_0071), as in step 10 of module M00373.
13. L-Malyl-CoA => (S)-Malate. Reaction R10612 (RSKD131_2362), as in step 11 of module M00373.
14. (S)-Malate <=> Oxaloacetate. (S)-Malate + NAD+ <=> Oxaloacetate + NADH + H+ (R00342, EC 1.1.1.37). Catalysed by malate dehydrogenase: RSKD131_2360.

Further reactions:
(S)-Malate <=> Glyoxylate. (S)-Malate + CoA <=> Acetyl-CoA + H2O + Glyoxylate (R00472, EC 2.3.3.9). Catalysed by malate synthase: RSKD131_0281.
Formate <=> CO2. Formate + NAD+ <=> H+ + CO2 + NADH (R00519, EC 1.17.1.9). Catalysed by formate dehydrogenase major subunit: RSKD131_2476; formate dehydrogenase iron-sulfur subunit: RSKD131_2475; formate dehydrogenase subunit delta: RSKD131_2478; formate dehydrogenase subunit gamma: RSKD131_2474.
Glycolate <=> Glyoxylate. Glycolate + NADP+ <=> Glyoxylate + NADPH + H+ (R00465, EC 1.1.1.79). Catalysed by glyoxylate/hydroxypyruvate reductase: RSKD131_3608.
Glycolate => Glyoxylate. Glycolate + Acceptor <=> Glyoxylate + Reduced acceptor (R00476, EC 1.1.99.14). Catalysed by glycolate dehydrogenase FAD-linked subunit: RSKD131_2413; glycolate dehydrogenase FAD-binding subunit: RSKD131_2412; glycolate dehydrogenase iron-sulfur subunit: RSKD131_2411.
Glycolate <=> Glyoxylate. Glycolate + NAD+ <=> Glyoxylate + NADH + H+ (R00717, EC 1.1.1.26). Catalysed by glyoxylate reductase: RSKD131_0635.
L-Glutamate => L-Glutamine. ATP + L-Glutamate + Ammonia <=> ADP + Orthophosphate + L-Glutamine (R00253, EC 6.3.1.2). Catalysed by glutamine synthetase: RSKD131_0641, RSKD131_1485, RSKD131_1704, RSKD131_1706, RSKD131_2965.
D-Glycerate => 2-Phospho-D-glycerate. D-Glycerate + ATP <=> 2-Phospho-D-glycerate + ADP (R08572, EC 2.7.1.165). Catalysed by glycerate 2-kinase: RSKD131_3245.
Acetate => Acetyl-CoA. ATP + Acetate + CoA <=> AMP + Diphosphate + Acetyl-CoA (R00235, EC 6.2.1.1). Catalysed by acetyl-CoA synthetase: RSKD131_1919.
(R,R)-Tartaric acid <=> Oxaloacetate. (R,R)-Tartaric acid <=> Oxaloacetate + H2O (R00339, EC 4.2.1.32). Catalysed by L(+)-tartrate dehydratase alpha subunit: RSKD131_3318; L(+)-tartrate dehydratase beta subunit: RSKD131_3317.
4-Hydroxy-2-oxoglutarate <=> Pyruvate + Glyoxylate (R00470, EC 4.1.3.42). Catalysed by 2-dehydro-3-deoxyphosphogluconate aldolase / (4S)-4-hydroxy-2-oxoglutarate aldolase: RSKD131_0956.
N-Formylderivatives => Formate. 10-Formyltetrahydrofolate + H2O <=> Formate + Tetrahydrofolate (R00944, EC 3.5.1.10). Catalysed by formyltetrahydrofolate deformylase: RSKD131_2334.
meso-Tartaric acid <=> 2-Hydroxy-3-oxosuccinate. meso-Tartaric acid + NAD+ <=> 2-Hydroxy-3-oxosuccinate + NADH + H+ (R02545, EC 1.1.1.93). Catalysed by tartrate dehydrogenase/decarboxylase / D-malate dehydrogenase: RSKD131_3554, RSKD131_3555, RSKD131_4374.
(R,R)-Tartaric acid <=> 2-Hydroxy-3-oxosuccinate. (R,R)-Tartaric acid + NAD+ <=> 2-Hydroxy-3-oxosuccinate + NADH + H+ (R06180, EC 1.1.1.93). Catalysed by tartrate dehydrogenase/decarboxylase / D-malate dehydrogenase: RSKD131_3554, RSKD131_3555, RSKD131_4374.

Compounds on the reference map, across all species:
Oxygen; CO2; Ammonia; Pyruvate; Acetyl-CoA; L-Glutamate; 2-Oxoglutarate; Hydrogen peroxide; Acetate; Oxaloacetate; Glycine; Succinate; Glyoxylate; Formate; L-Glutamine; L-Serine; Succinyl-CoA; Propanoyl-CoA; Glycerone phosphate; Butanoyl-CoA; (S)-Malate; Citrate; Glycolate; Hydroxypyruvate; 3-Phospho-D-glycerate; Oxalate; D-Glycerate; Glycolaldehyde; Isocitrate; Oxalyl-CoA; Acetoacetyl-CoA; cis-Aconitate; meso-Tartaric acid; 2-Phospho-D-glycerate; (S)-Methylmalonyl-CoA; Formyl-CoA; Crotonoyl-CoA; Pentanoyl-CoA; (R,R)-Tartaric acid; Dihydroxyfumarate; 2-Phosphoglycolate; 4-Hydroxy-2-oxoglutarate; 2-Hydroxy-3-oxopropanoate; D-Ribulose 1,5-bisphosphate; (R)-Methylmalonyl-CoA; Ethylene glycol; Mesaconate; 3-Ethylmalate; 3-Oxalomalate; 3-Propylmalate; Formyl phosphate; 2-Hydroxy-3-oxoadipate; 2-Hydroxy-3-oxosuccinate; trans-2,3-Epoxysuccinate; (R)-3-Hydroxybutanoyl-CoA; L-threo-3-Methylaspartate; L-Malyl-CoA; L-erythro-3-Methylmalyl-CoA; 2-Methylfumaryl-CoA; N-Formylderivatives; (2S)-Ethylmalonyl-CoA; (2S)-Methylsuccinyl-CoA; (2R)-Ethylmalonyl-CoA; D-Ribulose 1-phosphate

Modules complete in this genome:
Ethylmalonyl pathway (M00373)
Propanoyl-CoA metabolism, propanoyl-CoA => succinyl-CoA (M00741)
Glycine cleavage system (M00621)

Related pathways:
Glycolysis / Gluconeogenesis; Citrate cycle (TCA cycle); Pentose phosphate pathway; Ascorbate and aldarate metabolism; Fatty acid degradation; Purine metabolism; Alanine, aspartate and glutamate metabolism; Glycine, serine and threonine metabolism; Pyruvate metabolism; Carbon fixation by Calvin cycle; Vitamin B6 metabolism; Nitrogen metabolism
